One subsystem of EMBL GEMs Listeria booriae FSL A5 0281, a genome-scale metabolic model of Listeria booriae FSL A5 0281: 3 reactions and 3 genes.
The model file names no subsystems; reactions are grouped by the subsystem or pathway that their identifiers have in BiGG, VMH, KEGG or MetaCyc, so a group may be only a fragment of its pathway.

- 2 S-Adenosyl-L-methionine + Uroporphyrinogen III => 2 S-Adenosyl-L-homocysteine + 2 H+ + Dihydrosirohydrochlorin in the cytosol. Uroporphyrinogen methyltransferase (EC 2.1.1.107), encoded by cobA [WP_077916796_1].
- NAD+ + Dihydrosirohydrochlorin => H+ + NADH + Sirohydrochlorin in the cytosol. Sirohydrochlorin dehydrogenase  NAD (EC 1.3.1.76), encoded by EP57_RS05785 [WP_036084978_1].
- Fe2+ + Sirohydrochlorin => 2 H+ + Siroheme in the cytosol. Sirohydrochlorin ferrochetalase (EC 4.99.1.4), encoded by EP57_RS09525 [WP_036086100_1].

Subsystem: Coenzymes and prosthetic groups